EMBL GEMs Enterococcus columbae DSM 7374 ATCC 51263: Oxidative Phosphorylation
Organism: Enterococcus columbae DSM 7374 ATCC 51263
4 reactions and 7 genes.
The model file names no subsystems; reactions are grouped by the subsystem or pathway that their identifiers have in BiGG, VMH, KEGG or MetaCyc, so a group may be only a fragment of its pathway.

1. Calcium transport via ABC system (CA2abc), EC 3.6.3.8
   ATP [cytosol] + H2O [cytosol] + Calcium [extracellular space] → ADP [cytosol] + Calcium [cytosol] + H+ [cytosol] + Phosphate [cytosol]
   Genes: WP_016183766.1

2. L-Lactate dehydrogenase (ubiquinone) (L_LACD2), EC 1.1.2.3
   L-Lactate + Ubiquinone-8 → Pyruvate + Ubiquinol-8  (cytosol)
   Genes: WP_016183958.1 and WP_016183959.1 and WP_016183960.1

3. L-Lactate dehydrogenase (menaquinone) (L_LACD3), EC 1.1.2.3
   L-Lactate + Menaquinone 8 → Menaquinol 8 + Pyruvate  (cytosol)
   Genes: WP_016183958.1 and WP_016183959.1 and WP_016183960.1

4. Thioredoxin reductase (NADPH) (TRDR), EC 1.8.1.9
   H+ + NADPH + Oxidized thioredoxin → NADP+ + Reduced thioredoxin  (cytosol)
   Genes: WP_016182379.1 or WP_016182641.1 or WP_016184257.1